Sulfur metabolism - Pseudomonas amygdali
KEGG pathway pamg00920
Organism: Pseudomonas amygdali (Prokaryotes > Bacteria > other Gammaproteobacteria > Pseudomonas)
Projected from a reference pathway through KEGG orthologs, so not all of it need apply to this organism.
Class: Metabolism > Energy metabolism

## Assimilatory sulfate reduction, sulfate => H2S (module M00176, complete in this genome)
(1) Sulfate <=> Adenylyl sulfate. ATP + Sulfate <=> Diphosphate + Adenylyl sulfate (R00529, EC 2.7.7.4). Catalysed by bifunctional enzyme CysN/CysC: BKM19_024300; sulfate adenylyltransferase subunit 2: BKM19_024305.
(2) Adenylyl sulfate => 3'-Phosphoadenylyl sulfate. ATP + Adenylyl sulfate <=> ADP + 3'-Phosphoadenylyl sulfate (R00509, EC 2.7.1.25). Catalysed by adenylylsulfate kinase: cysC (BKM19_006100), cysC (BKM19_029485); bifunctional enzyme CysN/CysC: BKM19_024300.
(3) 3'-Phosphoadenylyl sulfate => Sulfite. Thioredoxin + 3'-Phosphoadenylyl sulfate <=> Thioredoxin disulfide + Sulfite + Adenosine 3',5'-bisphosphate (R02021, EC 1.8.4.8). Catalysed by phosphoadenosine phosphosulfate reductase: BKM19_013035.
(4) Sulfite <=> Hydrogen sulfide. Hydrogen sulfide + 3 NADP+ + 3 H2O <=> Sulfite + 3 NADPH + 3 H+ (R00858, EC 1.8.1.2). Catalysed by sulfite reductase (NADPH) flavoprotein alpha-component: BKM19_025035; sulfite reductase (NADPH) hemoprotein beta-component: BKM19_015325.

## Cysteine biosynthesis, serine => cysteine (module M00021, complete in this genome)
(1) L-Serine => O-Acetyl-L-serine. L-Serine + Acetyl-CoA <=> O-Acetyl-L-serine + CoA (R00586, EC 2.3.1.30). Catalysed by serine O-acetyltransferase: cysE (BKM19_009090), BKM19_011075, BKM19_003320.
(2) O-Acetyl-L-serine + Hydrogen sulfide => L-Cysteine. O-Acetyl-L-serine + Hydrogen sulfide <=> L-Cysteine + Acetate (R00897, EC 2.5.1.47). Catalysed by cysteine synthase: cysK (BKM19_010355).

## Further reactions
  3-(Methylthio)propanoyl-CoA => 3-(Methylthio)acryloyl-CoA. 3-(Methylthio)propanoyl-CoA + Acceptor <=> 3-(Methylthio)acryloyl-CoA + Reduced acceptor (R11130, EC 1.3.99.41). Catalysed by 3-(methylsulfanyl)propanoyl-CoA dehydrogenase: BKM19_027160, BKM19_027170.
  3'-Phosphoadenylyl sulfate => Adenylyl sulfate. 3'-Phosphoadenylyl sulfate + H2O <=> Adenylyl sulfate + Orthophosphate (R00508, EC 3.1.3.7). Catalysed by 3'(2'), 5'-bisphosphate nucleotidase: cysQ (BKM19_028660).
  O-Succinyl-L-homoserine + Hydrogen sulfide => Succinate + L-Homocysteine. O-Succinyl-L-homoserine + Hydrogen sulfide <=> L-Homocysteine + Succinate (R01288, EC 2.5.1.-). Catalysed by O-succinylhomoserine sulfhydrylase: BKM19_010830.
  Hydrogen sulfide => Polysulfide. n Hydrogen sulfide + n Quinone <=> Polysulfide + n Hydroquinone (R10152, EC 1.8.5.4). Catalysed by sulfide:quinone oxidoreductase: BKM19_000970.
  Thiosulfate => Sulfite. Thiosulfate + Cyanide ion <=> Sulfite + Thiocyanate (R01931, EC 2.8.1.1). Catalysed by thiosulfate/3-mercaptopyruvate sulfurtransferase: BKM19_027565; thiosulfate sulfurtransferase: BKM19_026940.
  L-Homoserine => O-Succinyl-L-homoserine. Succinyl-CoA + L-Homoserine <=> CoA + O-Succinyl-L-homoserine (R01777, EC 2.3.1.46). Catalysed by homoserine O-acetyltransferase/O-succinyltransferase: BKM19_003960.
  Alkanesulfonate => Sulfite. Alkanesulfonate + Reduced FMN + Oxygen <=> Aldehyde + FMN + Sulfite + H2O (R07210, EC 1.14.14.5). Catalysed by FMN reductase: BKM19_018955; alkanesulfonate monooxygenase: BKM19_021490, ssuD (BKM19_019030).
  Dimethyl sulfone => Methanesulfonic acid. Dimethyl sulfone + 2 Reduced FMN + 2 Oxygen <=> Methanesulfonic acid + Formaldehyde + 2 FMN + 2 H2O (R10203, EC 1.14.14.35). Catalysed by dimethylsulfone monooxygenase: sfnG (BKM19_014245).
  Methanesulfonic acid => Sulfite. Methanesulfonic acid + Reduced FMN + Oxygen <=> FMN + Sulfite + H2O + Formaldehyde (R10206, EC 1.14.14.34, 1.14.14.5). Catalysed by FMN reductase: BKM19_018955; alkanesulfonate monooxygenase: BKM19_021490, ssuD.

## Other genes on the map
  BKM19_019825: sulfate ABC transporter substrate-binding protein [K02048]
  BKM19_001005: sulfate ABC transporter substrate-binding protein [K23163]
  cysT (BKM19_001000): sulfate ABC transporter permease subunit CysT [K02046]
  cysW (BKM19_000995): sulfate ABC transporter permease subunit CysW [K02047]
  BKM19_000990: sulfate ABC transporter ATP-binding protein [K02045; EC 7.3.2.3]
  tauA (BKM19_028350): taurine ABC transporter substrate-binding protein [K15551]
  BKM19_028360: taurine ABC transporter permease TauC [K15552]
  BKM19_028355: taurine ABC transporter ATP-binding subunit [K10831; EC 7.6.2.7]
  BKM19_013845: aliphatic sulfonate ABC transporter substrate-binding protein [K15553]
  BKM19_015610: aliphatic sulfonate ABC transporter substrate-binding protein [K15553]
  BKM19_021510: aliphatic sulfonate ABC transporter substrate-binding protein [K15553]
  BKM19_028330: sulfonate ABC transporter substrate-binding protein [K15553]
  BKM19_027985: aliphatic sulfonate ABC transporter substrate-binding protein [K15553]
  BKM19_021525: aliphatic sulfonate ABC transporter substrate-binding protein [K15553]
  BKM19_003205: sulfonate ABC transporter substrate-binding protein [K15553]
  BKM19_014320: ABC transporter substrate-binding protein [K15553]
  BKM19_015605: ABC transporter permease [K15554]
  BKM19_021485: ABC transporter permease [K15554]
  BKM19_028325: aliphatic sulfonate ABC transporter permease SsuC [K15554]
  BKM19_003200: ABC transporter permease [K15554]
  BKM19_015600: ABC transporter ATP-binding protein [K15555; EC 7.6.2.14]
  BKM19_021480: sulfonate ABC transporter ATP-binding protein [K15555; EC 7.6.2.14]
  BKM19_028320: aliphatic sulfonates ABC transporter ATP-binding protein [K15555; EC 7.6.2.14]
  BKM19_003195: ABC transporter ATP-binding protein [K15555; EC 7.6.2.14]

## Modules complete in this genome
  Cysteine biosynthesis, serine => cysteine (M00021)
  Assimilatory sulfate reduction, sulfate => H2S (M00176)
